CDP-diacylglycerol biosynthesis in Solidesulfovibrio carbinoliphilus subsp. oakridgensis

Class: Phospholipid metabolism. Proteins placed by automatic annotation (unreviewed entries).

Sub-pathway: CDP-diacylglycerol from sn-glycerol 3-phosphate
Step 2 of 3: 1-acylglycerol-3-phosphate O-acyltransferase (EC 2.3.1.51). Genes: DFW101_1375 (G7Q7S5)
  a 1-acyl-sn-glycero-3-phosphate + an acyl-CoA = a 1,2-diacyl-sn-glycero-3-phosphate + CoA [RHEA:19709]
Step 3 of 3: phosphatidate cytidylyltransferase (EC 2.7.7.41). Genes: DFW101_2688 (G7QAD9)
  a 1,2-diacyl-sn-glycero-3-phosphate + CTP + H(+) = a CDP-1,2-diacyl-sn-glycerol + diphosphate [RHEA:16229]
